Cell wall organisation > cell wall proteins > hydroxyproline-rich glycoprotein activities > extensin activities
Solanum lycopersicum, MapMan bin assignment (PLAZA 5.0)

Identifier: 21.4.1.3
Parent bin: Cell wall organisation > cell wall proteins > hydroxyproline-rich glycoprotein activities
Child terms with annotated genes: Cell wall organisation > cell wall proteins > hydroxyproline-rich glycoprotein activities > extensin activities > LRR-domain extensin (7); Cell wall organisation > cell wall proteins > hydroxyproline-rich glycoprotein activities > extensin activities > extensin glycosylation (4)

Cell wall organisation > cell wall proteins > hydroxyproline-rich glycoprotein activities > extensin activities > LRR-domain extensin (7):
LOC101246675, LOC101247631, Solyc01g108900.4, Solyc09g082530.3, Solyc11g005150.3, Solyc12g006973.1, Solyc12g006980.2

Cell wall organisation > cell wall proteins > hydroxyproline-rich glycoprotein activities > extensin activities > extensin glycosylation (4):
LOC101253890, LOC101254412, LOC101257369, Solyc12g089080.3
